# Vesicle trafficking > endocytic trafficking > ESCRT-mediated sorting > ESCRT-III complex > regulatory component PROS

Organism: Miscanthus sinensis
Source: MapMan bin assignment (PLAZA 5.0)

Genes assigned to this bin (1):
- Misin13G019900

Identifier: 22.4.1.3.8
Parent bin: Vesicle trafficking > endocytic trafficking > ESCRT-mediated sorting > ESCRT-III complex
